RNA processing > organelle machinery > RNA modification > C-to-U RNA editing > PPR-type RNA editing factor activities > RNA editing factor (REME1)
Cenchrus purpureus, MapMan bin assignment (PLAZA 5.0)

Identifier: 16.11.3.3.4.23
Parent bin: RNA processing > organelle machinery > RNA modification > C-to-U RNA editing > PPR-type RNA editing factor activities

Genes assigned to this bin (2):
- GWHGAORA011961
- GWHGAORA036913
